# Cytoskeleton organisation > microfilament network > actin polymerisation > profilin actin nucleation protein

Organism: Solanum tuberosum
Source: MapMan bin assignment (PLAZA 5.0)

Genes assigned to this bin (6):
LOC102579230 LOC102579552 LOC102582238 LOC102599624 PGSC0003DMG400025460 PGSC0003DMG400026837

Identifier: 20.2.2.3
Parent bin: Cytoskeleton organisation > microfilament network > actin polymerisation
